Gluconeogenesis in Actinobacillus suis ATCC 33415

Genome GCF_000739435.1 (Gammaproteobacteria); 4 of 6 orthologous groups present.

- PpsA, Phosphoenolpyruvate synthase/pyruvate phosphate dikinase (COG0574; EC 2.7.9.1;EC 2.7.9.2): ASU1_RS08430 (WP_014992326.1, 796 aa)
  pyruvate + phosphate + ATP = phosphoenolpyruvate + AMP + diphosphate + H(+); pyruvate + ATP + H2O = phosphoenolpyruvate + AMP + phosphate + 2 H(+)
- PckA, Phosphoenolpyruvate carboxykinase, ATP-dependent (COG1866; EC 4.1.1.49): ASU1_RS02730 (WP_014991341.1, 536 aa)
  oxaloacetate + ATP = phosphoenolpyruvate + ADP + CO2
- Fbp, Fructose-1,6-bisphosphatase (COG0158; EC 3.1.3.11): ASU1_RS11065 (WP_015674440.1, 334 aa)
  beta-D-fructose 1,6-bisphosphate + H2O = beta-D-fructose 6-phosphate + phosphate
- SuhB, Archaeal fructose-1,6-bisphosphatase (COG0483; EC 3.1.3.11): ASU1_RS06200 (WP_014991928.1, 270 aa)
  beta-D-fructose 1,6-bisphosphate + H2O = beta-D-fructose 6-phosphate + phosphate
Not found in this genome: PckG (COG1274), FbpC (COG3855)
